Pathway: beta-Alanine metabolism - Microbacterium binotii
KEGG pathway mbin00410
Organism: Microbacterium binotii (Prokaryotes > Bacteria > Actinomycetota > Microbacterium)
Derived from the reference map by orthology, which does not show that the pathway is active here.
Only part of this genome's gene assignments is listed here.
Class: Metabolism > Metabolism of other amino acids

## Reactions
* Propanoyl-CoA <=> Propenoyl-CoA. Propanoyl-CoA + Oxygen <=> Propenoyl-CoA + Hydrogen peroxide (R12356, EC 1.3.3.6). Catalysed by acyl-CoA oxidase: LXM64_01240.
* Propenoyl-CoA <=> 3-Hydroxypropionyl-CoA. 3-Hydroxypropionyl-CoA <=> Propenoyl-CoA + H2O (R03045, EC 4.2.1.17). Catalysed by enoyl-CoA hydratase: LXM64_14165.
* 3-Oxopropanoate => Acetyl-CoA. 3-Oxopropanoate + CoA + NAD+ <=> Acetyl-CoA + CO2 + NADH + H+ (R00705, EC 1.2.1.18, 1.2.1.27). Catalysed by malonate-semialdehyde dehydrogenase (acetylating) / methylmalonate-semialdehyde dehydrogenase: LXM64_02345.
* 3-Oxopropanoate => Acetyl-CoA. 3-Oxopropanoate + CoA + NADP+ <=> Acetyl-CoA + CO2 + NADPH + H+ (R00706, EC 1.2.1.18). Catalysed by malonate-semialdehyde dehydrogenase (acetylating) / methylmalonate-semialdehyde dehydrogenase: LXM64_02345.
* beta-Alanine <=> 3-Oxopropanoate. beta-Alanine + 2-Oxoglutarate <=> 3-Oxopropanoate + L-Glutamate (R00908, EC 2.6.1.19, 2.6.1.55). Catalysed by 4-aminobutyrate aminotransferase / (S)-3-amino-2-methylpropionate transaminase / 5-aminovalerate transaminase: gabT (LXM64_03955); taurine---2-oxoglutarate transaminase: LXM64_02350.
* beta-Alanine => Pantothenate. ATP + (R)-Pantoate + beta-Alanine <=> AMP + Diphosphate + Pantothenate (R02473, EC 6.3.2.1). Catalysed by pantoate--beta-alanine ligase: panC (LXM64_01455).
* L-Aspartate => beta-Alanine. L-Aspartate <=> beta-Alanine + CO2 (R00489, EC 4.1.1.15). Catalysed by glutamate decarboxylase: LXM64_13640.
* 5,6-Dihydrouracil <=> 3-Ureidopropionate. 5,6-Dihydrouracil + H2O <=> 3-Ureidopropionate (R02269, EC 3.5.2.2). Catalysed by dihydropyrimidinase: hydA (LXM64_02380).
* 3-Ureidopropionate <=> beta-Alanine. 3-Ureidopropionate + H2O <=> beta-Alanine + CO2 + Ammonia (R00905, EC 3.5.1.6). Catalysed by beta-ureidopropionase: LXM64_02385.
